BAI-PWY in Roseitalea porphyridii
Subsystem of Roseitalea-porphyridii (paromita98/RECONSTRUCTION-OF-GENOME-SCALE-METABOLIC-MODEL), a genome-scale metabolic model of Roseitalea porphyridii. It holds 4 reactions.

1. 3alpha-Hydroxy-5beta-cholanate:NAD+ oxidoreductase (rxn02890_c0), EC 1.1.1.52
   NAD + Lithocholate ⇌ H+ + NADH + 3-Oxo-5beta-cholanate  (cytosol)

2. 3,7,12-trioxo-5beta-cholanate dehydrogenase (rxn21854_c0), EC 1.1.1.52
   NAD + Cholate ⇌ H+ + NADH + (5beta,7alpha,12alpha)-7,12-dihydroxy-3-oxocholan-24-oate  (cytosol)

3. 3alpha-hydroxycholanate dehydrogenase (NAD+) utilizing DCA (rxn45097_c0), EC 1.1.1.52
   NAD + Deoxycholate ⇌ H+ + NADH + (5beta,12alpha)-12-hydroxy-3-oxocholan-24-oate  (cytosol)

4. 3-alpha hydroxysteroid dehydrogenase, NAD+ dependent (rxn90075_c0), EC 1.1.1.52
   NAD [cytosol] + Cholate [extracellular space] ⇌ H+ [cytosol] + NADH [cytosol] + (5beta,7alpha,12alpha)-7,12-dihydroxy-3-oxocholan-24-oate [extracellular space]